Gut microbiome atlas model msp_1240: Tryptophan metabolism
Organism: unclassified Holdemanella (metagenomic species pangenome msp_1240)
5 reactions.
The model file names no subsystems; reactions are grouped by the subsystem or pathway that their identifiers have in BiGG, VMH, KEGG or MetaCyc, so a group may be only a fragment of its pathway.

1. L-Tryptophan:oxygen 2-oxidoreductase(decarboxylating) (rxn00479), EC 1.13.12.3
   O2 + L-Tryptophan → H2O + CO2 + Indole-3-acetamide  (cytosol)

2. Indole-3-acetamide amidohydrolase (rxn02222), EC 3.5.1.4
   H2O + Indole-3-acetamide → NH3 + Indoleacetate  (cytosol)

3. 3-Indoleacetonitrile aminohydrolase (rxn02219), EC 3.5.5.1
   2 H2O + 3-Indoleacetonitrile ⇌ NH3 + Indoleacetate  (cytosol)

4. Indole-3-acetaldehyde:NAD+ oxidoreductase (rxn01937), EC 1.2.1.3
   H2O + NAD + Indoleacetaldehyde → NADH + 2 H+ + Indoleacetate  (cytosol)

5. 5-Hydroxyindoleacetaldehyde:NAD+ oxidoreductase (rxn03354), EC 1.2.1.3
   H2O + NAD + 5-Hydroxyindoleacetaldehyde → NADH + 2 H+ + 5-Hydroxyindoleacetate  (cytosol)